L-phenylalanine degradation in Roseicella aquatilis

Class: Amino-acid degradation. Proteins placed by automatic annotation (unreviewed entries).

Sub-pathway: acetoacetate and fumarate from L-phenylalanine
Step 4 of 6: homogentisate 1,2-dioxygenase (EC 1.13.11.5). Genes: hmgA (EXY23_10605, A0A4R4DNK6)
  homogentisate + O2 = 4-maleylacetoacetate + H(+) [RHEA:15449]

Not placed at a step:
Other members. Genes: fahA (EXY23_10600, A0A4R4DQC5)
